L-ascorbate biosynthesis via UDP-alpha-D-glucuronate pathway in Rostratula benghalensis

Class: Cofactor biosynthesis. Proteins placed by automatic annotation (unreviewed entries).

Sub-pathway: L-ascorbate from UDP-alpha-D-glucuronate
Step 4 of 4: L-gulonolactone oxidase (EC 1.1.3.8). Genes: Gulo (ROSBEN_R01424, A0A7L0DMW0)
  L-gulono-1,4-lactone + O2 = L-ascorbate + H2O2 + H(+) [RHEA:32363]
